One subsystem of EMBL GEMs Streptomyces kebangsaanensis SUK12, a genome-scale metabolic model of Streptomyces kebangsaanensis SUK12: 77 reactions and 84 genes.
The model file names no subsystems; reactions are grouped by the subsystem or pathway that their identifiers have in BiGG, VMH, KEGG or MetaCyc, so a group may be only a fragment of its pathway.

1. 2  hydroxymethyl phenol transport inout via proton symport
   H+ [extracellular space] + 2 Hydroxymethyl phenol [extracellular space] ⇌ H+ [cytosol] + 2 Hydroxymethyl phenol [cytosol]

2. 2 Phosphoglycolate transport inout via proton symport
   H+ [extracellular space] + 2-Phosphoglycolate [extracellular space] ⇌ 2-Phosphoglycolate [cytosol] + H+ [cytosol]

3. L arabinitol transport via passive diffusion
   L Arabinitol [extracellular space] ⇌ L Arabinitol [cytosol]

4. ACYSBMNt
   Acetyl-cystine-bimane [cytosol] ⇌ Acetyl-cystine-bimane [extracellular space]

5. Adenosine transport in via proton symport
   Adenosine [extracellular space] + H+ [extracellular space] → Adenosine [cytosol] + H+ [cytosol]
   Genes: WP_073952049.1

6. L-arabinose transport via ABC system, EC 3.6.3.17
   ATP [cytosol] + H2O [cytosol] + L-Arabinose [extracellular space] → ADP [cytosol] + L-Arabinose [cytosol] + H+ [cytosol] + Phosphate [cytosol]
   Genes: WP_073952701.1 or (WP_073948098.1 and WP_073948210.1 and WP_073948650.1)

7. L-arabinose transport via proton symport
   L-Arabinose [extracellular space] + H+ [extracellular space] ⇌ L-Arabinose [cytosol] + H+ [cytosol]
   Genes: WP_073946183.1

8. Arbutin transport via PEPPyr PTS
   Phosphoenolpyruvate [cytosol] + Arbutin [extracellular space] → Arbutin 6-phosphate [cytosol] + Pyruvate [cytosol]

9. Beta Alanine transport in via proton symport
   Beta-Alanine [extracellular space] + H+ [extracellular space] → Beta-Alanine [cytosol] + H+ [cytosol]
   Genes: WP_073948370.1

10. BMNt
   Bimane [cytosol] ⇌ Bimane [extracellular space]

11. Calcium transport inout via proton antiporter
   Calcium [cytosol] + H+ [extracellular space] ⇌ H+ [cytosol] + Calcium [extracellular space]
   Genes: WP_073952442.1

12. Cadmium transport out via ABC system, EC 3.6.3.46
   ATP [cytosol] + Cadmium [cytosol] + H2O [cytosol] → ADP [cytosol] + H+ [cytosol] + Phosphate [cytosol] + Cadmium [extracellular space]
   Genes: WP_073948443.1 or WP_073948451.1

13. Cellobiose transport via PEP:Pyr PTS
   Phosphoenolpyruvate [cytosol] + Cellobiose [extracellular space] → Pyruvate [periplasm] + 6pgg c [cytosol]

14. Choline transport via ABC system
   ATP [cytosol] + H2O [cytosol] + Choline [extracellular space] → ADP [cytosol] + Choline [cytosol] + H+ [cytosol] + Phosphate [cytosol]
   Genes: WP_073951392.1 and WP_073951393.1 and WP_073951394.1 and WP_073951430.1

15. Citrate transport in via Ni complex
   Citrate [extracellular space] + H+ [extracellular space] + Nickel [extracellular space] → Citrate [cytosol] + H+ [cytosol] + Nickel [cytosol]

16. Cobalt (Co+2) transport via diffusion (extracellular to cytoplasm)
   Co2+ [cytosol] ⇌ Co2+ [extracellular space]
   Genes: WP_073947246.1

17. L-carnitine transport via ABC system
   ATP [cytosol] + H2O [cytosol] + L-Carnitine [extracellular space] → ADP [cytosol] + L-Carnitine [cytosol] + H+ [cytosol] + Phosphate [cytosol]
   Genes: WP_073951392.1 and WP_073951393.1 and WP_073951394.1 and WP_073951430.1

18. Cytosine transport in via proton symport
   Cytosine [extracellular space] + H+ [extracellular space] → Cytosine [cytosol] + H+ [cytosol]
   Genes: WP_073948632.1 or WP_073952049.1

19. Copper export via ATPase, EC 3.6.3.4
   ATP [cytosol] + Cu2+ [cytosol] + H2O [cytosol] → ADP [cytosol] + H+ [cytosol] + Phosphate [cytosol] + Cu2+ [extracellular space]
   Genes: WP_073948451.1 or WP_073951691.1

20. Iron (II) transport via ABC system
   ATP [cytosol] + H2O [cytosol] + Fe2+ [extracellular space] → ADP [cytosol] + Fe2+ [cytosol] + H+ [cytosol] + Phosphate [cytosol]
   Genes: WP_073946702.1 or WP_073948235.1 or (WP_073948235.1 and WP_073948236.1) or (WP_073951897.1 and WP_073952007.1 and WP_079189277.1)

21. D-fructose transport via PEP:Pyr PTS
   Phosphoenolpyruvate [cytosol] + D-Fructose [extracellular space] → D-Fructose 1-phosphate [cytosol] + Pyruvate [cytosol]
   Genes: WP_073949361.1 or (WP_073947134.1 and WP_073949361.1)

22. D-fructose transport in via proton symport (periplasm)
   D-Fructose [periplasm] + H+ [periplasm] → D-Fructose [cytosol] + H+ [cytosol]
   Genes: WP_073950229.1

23. Fumarate reversible transport via symport
   Fumarate [extracellular space] + H+ [extracellular space] ⇌ Fumarate [cytosol] + H+ [cytosol]
   Genes: WP_073948731.1

24. D galactose transport in via proton symport
   D-Galactose [extracellular space] + H+ [extracellular space] → D-Galactose [cytosol] + H+ [cytosol]
   Genes: WP_073946183.1

25. D-galacturonate transport via proton symport, reversible
   D-Galacturonate [extracellular space] + H+ [extracellular space] ⇌ D-Galacturonate [cytosol] + H+ [cytosol]
   Genes: WP_073947359.1

26. D-glucose transport via ABC system, EC 3.6.3.17
   ATP [cytosol] + H2O [cytosol] + D-Glucose [extracellular space] → ADP [cytosol] + D-Glucose [cytosol] + H+ [cytosol] + Phosphate [cytosol]
   Genes: WP_073946559.1 and WP_073948993.1 and WP_073952378.1

27. D-glucose transport via PEP:Pyr PTS
   Phosphoenolpyruvate [cytosol] + D-Glucose [extracellular space] → D-Glucose 6-phosphate [cytosol] + Pyruvate [cytosol]
   Genes: WP_073947135.1 or (WP_073946173.1 and WP_073947135.1)

28. D-glucuronate transport via proton symport, reversible
   D-Glucuronate [extracellular space] + H+ [extracellular space] ⇌ D-Glucuronate [cytosol] + H+ [cytosol]
   Genes: WP_073947359.1

29. L-glutamine transport via ABC system, EC 3.6.3.21
   ATP [cytosol] + H2O [cytosol] + L-Glutamine [extracellular space] → ADP [cytosol] + L-Glutamine [cytosol] + H+ [cytosol] + Phosphate [cytosol]
   Genes: WP_073946895.1 and WP_073946898.1 and WP_073948433.1 and WP_073952627.1

30. L-glutamate transport via ABC system, EC 3.6.3.21
   ATP [cytosol] + H2O [cytosol] + L-Glutamate [extracellular space] → ADP [cytosol] + L-Glutamate [cytosol] + H+ [cytosol] + Phosphate [cytosol]
   Genes: WP_073952359.1 and WP_073952627.1

31. L glutamate transport via proton symport  reversible
   L-Glutamate [extracellular space] + H+ [extracellular space] ⇌ L-Glutamate [cytosol] + H+ [cytosol]
   Genes: WP_073949693.1

32. Glucan transport via ATP transporter
   ATP [cytosol] + H2O [cytosol] + Beta-1,3/1,4-glucan (Barley, n=6, Glc beta1->3,4 Glc) [extracellular space] → ADP [cytosol] + H+ [cytosol] + Phosphate [cytosol] + Beta-1,3/1,4-glucan (Barley, n=6, Glc beta1->3,4 Glc) [cytosol]

33. Glucan transport via ATP transporter
   ATP [cytosol] + H2O [cytosol] + Beta-1,3/1,4-glucan (Barley, n=4, Glc beta1->3,4 Glc) [extracellular space] → ADP [cytosol] + H+ [cytosol] + Phosphate [cytosol] + Beta-1,3/1,4-glucan (Barley, n=4, Glc beta1->3,4 Glc) [cytosol]

34. Glycine betaine transport via ABC system
   ATP [cytosol] + H2O [cytosol] + Glycine betaine [extracellular space] → ADP [cytosol] + Glycine betaine [cytosol] + H+ [cytosol] + Phosphate [cytosol]
   Genes: (WP_073947469.1 and WP_073949229.1 and WP_073949230.1) or (WP_073951392.1 and WP_073951393.1 and WP_073951394.1 and WP_073951430.1)

35. Sn-Glycerol 3-phosphate transport via ABC system, EC 3.6.3.20
   ATP [cytosol] + H2O [cytosol] + Glycerol 3-phosphate [extracellular space] → ADP [cytosol] + Glycerol 3-phosphate [cytosol] + H+ [cytosol] + Phosphate [cytosol]
   Genes: WP_073948646.1 and WP_073948650.1 and WP_073950895.1 and WP_073952373.1

36. Glycerol transport via uniport (facilitated diffusion)
   Glycerol [extracellular space] → Glycerol [cytosol]
   Genes: WP_073947501.1

37. Hexanesulfonate transport via ABC system
   ATP [cytosol] + H2O [cytosol] + Hexanesulfonate [extracellular space] → ADP [cytosol] + H+ [cytosol] + Phosphate [cytosol] + Hexanesulfonate [cytosol]

38. Hydroquinone transport inout via proton symport
   H+ [extracellular space] + Hydroquinone [extracellular space] ⇌ H+ [cytosol] + Hydroquinone [cytosol]

39. Indoleacetaldehyde transport  extracellular
   Indole 3 acetaldehyde [cytosol] ⇌ Indole 3 acetaldehyde [extracellular space]

40. Inosine transport in via proton symport
   H+ [extracellular space] + Inosine [extracellular space] → H+ [cytosol] + Inosine [cytosol]
   Genes: WP_073952049.1

41. Lactose transport via ABC system (import)
   ATP [cytosol] + H2O [cytosol] + Lactose [extracellular space] → ADP [cytosol] + H+ [cytosol] + Lactose [cytosol] + Phosphate [cytosol]
   Genes: WP_073948210.1 and WP_073948651.1 and WP_073952889.1

42. Laminoribiose transport via ABC-transporter
   ATP [cytosol] + H2O [cytosol] + Laminaribiose [extracellular space] → ADP [cytosol] + H+ [cytosol] + Phosphate [cytosol] + Laminaribiose [cytosol]

43. L lysine transport out via proton antiport reversible
   L-Lysine [cytosol] + H+ [extracellular space] → H+ [cytosol] + L-Lysine [extracellular space]
   Genes: WP_073950535.1

44. L malate reversible transport via proton symport
   H+ [extracellular space] + L-Malate [extracellular space] ⇌ H+ [cytosol] + L-Malate [cytosol]
   Genes: WP_073948731.1

45. Maltose transport via ABC system, EC 3.6.3.19
   ATP [cytosol] + H2O [cytosol] + Maltose [extracellular space] → ADP [cytosol] + H+ [cytosol] + Maltose [cytosol] + Phosphate [cytosol]
   Genes: (WP_073946559.1 and WP_073948993.1 and WP_073952378.1) or (WP_073948646.1 and WP_073948647.1 and WP_073952377.1)

46. MALTHPabc
   ATP [cytosol] + H2O [cytosol] + Maltoheptaose [extracellular space] → ADP [cytosol] + H+ [cytosol] + Maltoheptaose [cytosol] + Phosphate [cytosol]
   Genes: WP_073946559.1 and WP_073948993.1 and WP_073952378.1

47. Mannotetraose transport via ABC transporter
   ATP [cytosol] + H2O [cytosol] + Mannotetraose [extracellular space] → ADP [cytosol] + H+ [cytosol] + Phosphate [cytosol] + Mannotetraose [cytosol]

48. L-methionine transport via ABC system
   ATP [cytosol] + H2O [cytosol] + L-Methionine [extracellular space] → ADP [cytosol] + H+ [cytosol] + L-Methionine [cytosol] + Phosphate [cytosol]
   Genes: WP_073945681.1 and WP_073945682.1 and WP_073946432.1

49. Magnesium transport in/out via permease (no H+)
   Magnesium [extracellular space] → Magnesium [cytosol]
   Genes: WP_073947246.1 or WP_073947249.1 or WP_073948493.1

50. Manganese transport via ABC system, EC 3.6.3.35
   ATP [cytosol] + H2O [cytosol] + Mn2+ [extracellular space] → ADP [cytosol] + H+ [cytosol] + Mn2+ [cytosol] + Phosphate [cytosol]
   Genes: WP_073945819.1 and WP_073946651.1

51. Manganese transport in via proton symport
   H+ [extracellular space] + Mn2+ [extracellular space] → H+ [cytosol] + Mn2+ [cytosol]
   Genes: WP_073948494.1

52. Sodium proton antiporter (H:NA is 2)
   Sodium [cytosol] + 2 H+ [extracellular space] → 2 H+ [cytosol] + Sodium [extracellular space]
   Genes: WP_073947079.1

53. O-antigen unit (O5) translocase
   H+ [periplasm] + Undecaprenyl diphosphate galactose-rhamnose-mannose-abequose-acetyl [cytosol] → H+ [cytosol] + Undecaprenyl diphosphate galactose-rhamnose-mannose-abequose-acetyl [periplasm]

54. O-antigen unit (O5) translocase
   Undecaprenyl diphosphate galactose-rhamnose-mannose-abequose-acetyl [periplasm] → Undecaprenyl diphosphate galactose-rhamnose-mannose-abequose-acetyl [extracellular space]

55. Pdima translocase
   Phthiocerol dimycocerosate A (Mtb) [cytosol] → Phthiocerol dimycocerosate A (Mtb) [extracellular space]

56. Phosphate transport via ABC system, EC 3.6.3.27
   ATP [cytosol] + H2O [cytosol] + Phosphate [extracellular space] → ADP [cytosol] + H+ [cytosol] + 2 Phosphate [cytosol]
   Genes: WP_073948524.1

57. L-proline transport via ABC system
   ATP [cytosol] + H2O [cytosol] + L-Proline [extracellular space] → ADP [cytosol] + H+ [cytosol] + Phosphate [cytosol] + L-Proline [cytosol]
   Genes: WP_073951392.1 and WP_073951393.1 and WP_073951394.1 and WP_073951430.1

58. Putrescine transport via ABC system, EC 3.6.3.31
   ATP [cytosol] + H2O [cytosol] + Putrescine [extracellular space] → ADP [cytosol] + H+ [cytosol] + Phosphate [cytosol] + Putrescine [cytosol]
   Genes: WP_073950309.1 and WP_073950328.1 and WP_073950330.1 and WP_073950332.1

59. D-ribose transport via ABC system, EC 3.6.3.17
   ATP [cytosol] + H2O [cytosol] + D-Ribose [extracellular space] → ADP [cytosol] + H+ [cytosol] + Phosphate [cytosol] + D-Ribose [cytosol]
   Genes: WP_073946559.1 and WP_073948993.1 and WP_073952378.1

60. SKMt2
   H+ [extracellular space] + Shikimate [extracellular space] ⇌ H+ [cytosol] + Shikimate [cytosol]
   Genes: WP_073949712.1

61. Sulfate transport in via proton symport
   H+ [extracellular space] + Sulfate [extracellular space] → H+ [cytosol] + Sulfate [cytosol]
   Genes: WP_073947386.1

62. Spermidine transport via ABC system, EC 3.6.3.31
   ATP [cytosol] + H2O [cytosol] + Spermidine [extracellular space] → ADP [cytosol] + H+ [cytosol] + Phosphate [cytosol] + Spermidine [cytosol]
   Genes: WP_073950309.1 and WP_073950328.1 and WP_073950330.1 and WP_073950332.1

63. Sulfur diffusion
   Sulfur [extracellular space] ⇌ Sulfur [cytosol]
   Genes: none (spontaneous)

64. Taurine transport via ABC system, EC 3.6.3.36
   ATP [cytosol] + H2O [cytosol] + Taurine [extracellular space] → ADP [cytosol] + H+ [cytosol] + Phosphate [cytosol] + Taurine [cytosol]
   Genes: WP_073946855.1 and WP_073950029.1 and WP_073951815.1

65. L threonine reversible transport via proton symport
   H+ [extracellular space] + L-Threonine [extracellular space] ⇌ H+ [cytosol] + L-Threonine [cytosol]
   Genes: WP_073947017.1

66. Trehalose  transport via ABC system
   ATP [cytosol] + H2O [cytosol] + Trehalose [extracellular space] → ADP [cytosol] + H+ [cytosol] + Phosphate [cytosol] + Trehalose [cytosol]
   Genes: WP_073946559.1 and WP_073948993.1 and WP_073952378.1

67. Uracil transport in via proton symport
   H+ [extracellular space] + Uracil [extracellular space] → H+ [cytosol] + Uracil [cytosol]
   Genes: WP_073945754.1 or WP_073948694.1

68. Xylotriose ABC transport
   ATP [cytosol] + H2O [cytosol] + Xylotriose [extracellular space] → ADP [cytosol] + H+ [cytosol] + Phosphate [cytosol] + Xylotriose [cytosol]

69. D-xylose transport via ABC system
   ATP [cytosol] + H2O [cytosol] + D-Xylose [extracellular space] → ADP [cytosol] + H+ [cytosol] + Phosphate [cytosol] + D-Xylose [cytosol]
   Genes: (WP_073946559.1 and WP_073948993.1 and WP_073952378.1) or (WP_073948817.1 and WP_073951760.1 and WP_073952098.1) or (WP_073951969.1 and WP_073951970.1 and WP_073951971.1)

70. Oligo-xylan ABC transport
   ATP [cytosol] + H2O [cytosol] + Xylan (4 backbone units, 1 glcur side chain) [extracellular space] → ADP [cytosol] + H+ [cytosol] + Phosphate [cytosol] + Xylan (4 backbone units, 1 glcur side chain) [cytosol]

71. Xylobiose ABC transport
   ATP [cytosol] + H2O [cytosol] + Xylobiose [extracellular space] → ADP [cytosol] + H+ [cytosol] + Phosphate [cytosol] + Xylobiose [cytosol]

72. D-xylose transport in via proton symport
   H+ [extracellular space] + D-Xylose [extracellular space] → H+ [cytosol] + D-Xylose [cytosol]
   Genes: WP_073946183.1

73. Cadminum transport out via antiport
   Cadmium [cytosol] + H+ [extracellular space] + Potassium [extracellular space] → H+ [cytosol] + Potassium [cytosol] + Cadmium [extracellular space]
   Genes: WP_073947878.1

74. NAKtr
   Potassium [cytosol] + Sodium [extracellular space] → Sodium [cytosol] + Potassium [extracellular space]
   Genes: WP_073949022.1

75. Potassium ABC transporter, EC 3.6.3.12
   ATP [cytosol] + H2O [cytosol] + Potassium [extracellular space] → ADP [cytosol] + H+ [cytosol] + Potassium [cytosol] + Phosphate [cytosol]
   Genes: WP_073948571.1 and WP_073952268.1 and WP_073952269.1

76. Zinc transport out via antiport
   Zinc [cytosol] + H+ [extracellular space] + Potassium [extracellular space] → H+ [cytosol] + Potassium [cytosol] + Zinc [extracellular space]
   Genes: WP_073947878.1

77. Zinc transport via ABC system, EC 3.6.3.5
   ATP [cytosol] + H2O [cytosol] + Zinc [extracellular space] → ADP [cytosol] + H+ [cytosol] + Phosphate [cytosol] + Zinc [cytosol]
   Genes: WP_073945819.1 and WP_073946651.1

Genes: WP_073952049.1, WP_073952701.1, WP_073948098.1, WP_073948210.1, WP_073948650.1, WP_073946183.1, WP_073948370.1, WP_073952442.1, WP_073948443.1, WP_073948451.1, WP_073947878.1, WP_073951392.1, WP_073951393.1, WP_073951394.1, WP_073951430.1, WP_073947246.1, WP_073948632.1, WP_073951691.1, WP_073946702.1, WP_073948235.1, WP_073948236.1, WP_073951897.1, WP_073952007.1, WP_079189277.1, WP_073949361.1, WP_073947134.1, WP_073950229.1, WP_073948731.1, WP_073947359.1, WP_073946559.1, WP_073948993.1, WP_073952378.1, WP_073947135.1, WP_073946173.1, WP_073946895.1, WP_073946898.1, WP_073948433.1, WP_073952627.1, WP_073952359.1, WP_073949693.1, WP_073947469.1, WP_073949229.1, WP_073949230.1, WP_073948646.1, WP_073950895.1, WP_073952373.1, WP_073947501.1, WP_073948571.1, WP_073952268.1, WP_073952269.1, WP_073948651.1, WP_073952889.1, WP_073950535.1, WP_073948647.1, WP_073952377.1, WP_073945681.1, WP_073945682.1, WP_073946432.1, WP_073947249.1, WP_073948493.1, WP_073945819.1, WP_073946651.1, WP_073948494.1, WP_073949022.1, WP_073947079.1, WP_073948524.1, WP_073950309.1, WP_073950328.1, WP_073950330.1, WP_073950332.1, WP_073949712.1, WP_073947386.1, WP_073946855.1, WP_073950029.1, WP_073951815.1, WP_073947017.1, WP_073945754.1, WP_073948694.1, WP_073948817.1, WP_073951760.1, WP_073952098.1, WP_073951969.1, WP_073951970.1, WP_073951971.1

Subsystem: Transport